# Glycerolipid metabolism - Azospirillum sp. TSH100
KEGG pathway azs00561
Organism: Azospirillum sp. TSH100 (Prokaryotes > Bacteria > Alphaproteobacteria > Azospirillum)
Derived from the reference map by orthology, which does not show that the pathway is active here.
Class: Metabolism > Lipid metabolism

Reactions
1-Acyl-sn-glycerol 3-phosphate => Phosphatidate. Phosphatidate + CoA <=> 1-Acyl-sn-glycerol 3-phosphate + Acyl-CoA (R02241, EC 2.3.1.51). Catalysed by 1-acyl-sn-glycerol-3-phosphate acyltransferase: E6C72_25805.
Glycerol => sn-Glycerol 3-phosphate. ATP + Glycerol <=> ADP + sn-Glycerol 3-phosphate (R00847, EC 2.7.1.30). Catalysed by glycerol kinase: glpK (E6C72_29205).
Acyl phosphate + sn-Glycerol 3-phosphate => 1-Acyl-sn-glycerol 3-phosphate. Acyl phosphate + sn-Glycerol 3-phosphate <=> 1-Acyl-sn-glycerol 3-phosphate + Orthophosphate (R12241, EC 2.3.1.275). Catalysed by acyl phosphate:glycerol-3-phosphate acyltransferase: plsY (E6C72_11005).
1,2-Diacyl-sn-glycerol => 1,2-Diacyl-3-alpha-D-glucosyl-sn-glycerol. UDP-glucose + 1,2-Diacyl-sn-glycerol <=> UDP + 1,2-Diacyl-3-alpha-D-glucosyl-sn-glycerol (R10850, EC 2.4.1.337). Catalysed by 1,2-diacylglycerol 3-alpha-glucosyltransferase/glucuronosyltransferase: E6C72_07170.
D-Glyceraldehyde <=> D-Glycerate. D-Glyceraldehyde + NAD+ + H2O <=> D-Glycerate + NADH + H+ (R01752, EC 1.2.1.3). Catalysed by aldehyde dehydrogenase (NAD+): E6C72_17880, E6C72_22830, E6C72_24030, E6C72_28585.
D-Glycerate => 2-Phospho-D-glycerate. D-Glycerate + ATP <=> 2-Phospho-D-glycerate + ADP (R08572, EC 2.7.1.165). Catalysed by glycerate 2-kinase: E6C72_28025.
Glycerol <=> D-Glyceraldehyde. Glycerol + NADP+ <=> D-Glyceraldehyde + NADPH + H+ (R01041, EC 1.1.1.2). Catalysed by alcohol dehydrogenase (NADP+): E6C72_17950, E6C72_21420.
Acyl-[acyl-carrier protein] => Acyl phosphate. Acyl-[acyl-carrier protein] + Orthophosphate <=> Acyl phosphate + Acyl-carrier protein (R12240, EC 2.3.1.274). Catalysed by phosphate acyltransferase: plsX (E6C72_08615).
